Pyrimidine biosynthesis in Paraoerskovia sediminicola NBRC 108565

Genome GCF_030296575.1 (Actinomycetota); 7 of 10 orthologous groups present.

- PyrD, Dihydroorotate dehydrogenase (COG0167; EC 1.3.5.2): QUE47_RS12635 (WP_286217578.1, 357 aa)
  (S)-dihydroorotate + a quinone = orotate + a quinol
- PyrE, Orotate phosphoribosyltransferase (COG0461; EC 2.4.2.10): QUE47_RS04325 (WP_286219388.1, 198 aa)
  orotidine 5'-phosphate + diphosphate = orotate + 5-phospho-alpha-D-ribose 1-diphosphate
- PyrF, Orotidine-5'-phosphate decarboxylase (COG0284; EC 4.1.1.23): QUE47_RS14365 (WP_286217842.1, 281 aa)
  orotidine 5'-phosphate + H(+) = UMP + CO2
- Adk, Adenylate kinase (COG0563; EC 2.7.4.3): QUE47_RS02325 (WP_286219363.1, 192 aa)
  AMP + ATP = 2 ADP
- PyrH, Uridylate kinase (COG0528; EC 2.7.4.22): QUE47_RS15595 (WP_286218027.1, 241 aa)
  UMP + ATP = UDP + ADP
- Ndk, Nucleoside diphosphate kinase (COG0105; EC 2.7.4.6): QUE47_RS15720 (WP_286218048.1, 153 aa)
  (1) a ribonucleoside 5'-diphosphate + ATP = a ribonucleoside 5'-triphosphate + ADP. (2) a 2'-deoxyribonucleoside 5'-diphosphate + ATP = a 2'-deoxyribonucleoside 5'-triphosphate + ADP
- PyrG, CTP synthase (UTP-ammonia lyase) (COG0504; EC 6.3.4.2): QUE47_RS14820 (WP_286219535.1, 535 aa)
  UTP + L-glutamine + ATP + H2O = CTP + L-glutamate + ADP + phosphate + 2 H(+)
Not found in this genome: PyrB (COG0540), PyrC (COG0418), AllB (COG0044)
